L-methionine biosynthesis via de novo pathway in Hydrocarboniphaga daqingensis

Class: Amino-acid biosynthesis. Proteins placed by automatic annotation (unreviewed entries).

Sub-pathway: L-homoserine from L-aspartate
Step 1 of 3: aspartate kinase (EC 2.7.2.4). Genes: SAMN04488068_3004 (A0A1M5RB05)
  L-aspartate + ATP = 4-phospho-L-aspartate + ADP [RHEA:23776]
Step 2 of 3: aspartate-semialdehyde dehydrogenase (EC 1.2.1.11). Genes: asd (SAMN04488068_2335, A0A1M5PW43)
  L-aspartate 4-semialdehyde + phosphate + NADP(+) = 4-phospho-L-aspartate + NADPH + H(+) [RHEA:24284]
Step 3 of 3: homoserine dehydrogenase (EC 1.1.1.3). Genes: SAMN04488068_3233 (A0A1M5RW02)
  L-homoserine + NAD(+) = L-aspartate 4-semialdehyde + NADH + H(+) [RHEA:15757]

Sub-pathway: O-succinyl-L-homoserine from L-homoserine
Step 1 of 1: homoserine O-succinyltransferase (EC 2.3.1.46). Genes: metXS (SAMN04488068_3051, A0A1M5RE71)
  L-homoserine + succinyl-CoA = O-succinyl-L-homoserine + CoA [RHEA:22008]

Sub-pathway: L-homocysteine from O-succinyl-L-homoserine
Step 1 of 1. Genes: metZ (SAMN04488068_3237, A0A1M5RVX4)
  O-succinyl-L-homoserine + hydrogen sulfide = L-homocysteine + succinate [RHEA:27826]

Sub-pathway: L-methionine from L-homocysteine (MetE route)
Step 1 of 1: 5-methyltetrahydropteroyltriglutamate--homocysteine S-methyltransferase (EC 2.1.1.14). Genes: metE (SAMN04488068_3263, A0A1M5RXW4)
  5-methyltetrahydropteroyltri-L-glutamate + L-homocysteine = tetrahydropteroyltri-L-glutamate + L-methionine [RHEA:21196]

Sub-pathway: L-methionine from L-homocysteine (MetH route)
Step 1 of 1: methionine synthase (EC 2.1.1.13). Genes: SAMN04488068_0990 (A0A1M5LMG6)
  (6S)-5-methyl-5,6,7,8-tetrahydrofolate + L-homocysteine = (6S)-5,6,7,8-tetrahydrofolate + L-methionine [RHEA:11172]
